One subsystem of EMBL GEMs Pseudorhodobacter psychrotolerans PAMC 27389, a genome-scale metabolic model of Pseudorhodobacter psychrotolerans PAMC 27389: 12 reactions and 15 genes.
The model file names no subsystems; reactions are grouped by the subsystem or pathway that their identifiers have in BiGG, VMH, KEGG or MetaCyc, so a group may be only a fragment of its pathway.

- D-Glucose 6-phosphate + NADP+ ⇌ 6-phospho-D-glucono-1,5-lactone + H+ + NADPH in the cytosol. Glucose 6-phosphate dehydrogenase (EC 1.1.1.49), encoded by WP_054005324.1 or WP_054006044.1.
- 6-phospho-D-glucono-1,5-lactone + H2O → 6-Phospho-D-gluconate + H+ in the cytosol. 6-phosphogluconolactonase (EC 3.1.1.31), encoded by WP_054006045.1.
- 6-Phospho-D-gluconate → 2-Dehydro-3-deoxy-D-gluconate 6-phosphate + H2O in the cytosol. 6-phosphogluconate dehydratase (EC 4.2.1.12), encoded by WP_054004547.1.
- 2-Dehydro-3-deoxy-D-gluconate 6-phosphate → Glyceraldehyde 3-phosphate + Pyruvate in the cytosol. 2-dehydro-3-deoxy-phosphogluconate aldolase (EC 4.1.2.55), encoded by WP_054004548.1.
- Glyceraldehyde 3-phosphate + Sedoheptulose 7-phosphate ⇌ D-Erythrose 4-phosphate + D-Fructose 6-phosphate in the cytosol. Transaldolase (EC 2.2.1.2), encoded by WP_054006289.1 or WP_054007109.1.
- D-Erythrose 4-phosphate + D-Xylulose 5-phosphate ⇌ D-Fructose 6-phosphate + Glyceraldehyde 3-phosphate in the cytosol. Transketolase (EC 2.2.1.1), encoded by WP_054006013.1.
- Alpha-D-Ribose 5-phosphate + D-Xylulose 5-phosphate ⇌ Glyceraldehyde 3-phosphate + Sedoheptulose 7-phosphate in the cytosol. Transketolase (EC 2.2.1.1), encoded by WP_054006013.1.
- 6-Phospho-D-gluconate + NADP+ → CO2 + NADPH + D-Ribulose 5-phosphate in the cytosol. Phosphogluconate dehydrogenase (EC 1.1.1.44), encoded by WP_054005323.1 or WP_054006729.1.
- D-Ribulose 5-phosphate ⇌ D-Xylulose 5-phosphate in the cytosol. Ribulose 5-phosphate 3-epimerase (EC 5.1.3.1), encoded by WP_054006182.1 or WP_054007092.1.
- Alpha-D-Ribose 5-phosphate ⇌ D-Ribulose 5-phosphate in the cytosol. Ribose-5-phosphate isomerase (EC 5.3.1.6), encoded by WP_054004665.1 or WP_054007111.1.
- D-Glucose 6-phosphate ⇌ Beta D glucose 6 phosphate in the cytosol. Glucose 6 phosphate isomerase (EC 5.3.1.9), encoded by WP_054006046.1.
- NADP+ + Beta D glucose 6 phosphate → 6-phospho-D-glucono-1,5-lactone + H+ + NADPH in the cytosol. Beta-D-Glucose-6-phosphate NADP+ 1-oxoreductase (EC 1.1.1.49), encoded by WP_054006044.1.

Subsystem: Pentose phosphate pathway